Organism: Prasinoderma coloniale
Source: MapMan bin assignment (PLAZA 5.0)

Genes assigned to this bin (1):
- PRCOL_00002933

MapMan bin: RNA processing > RNA surveillance > exosome complex > EXO9 core complex > component RRP40
Identifier: 16.4.1.1.1
Parent bin: RNA processing > RNA surveillance > exosome complex > EXO9 core complex
